L-cysteine biosynthesis in Planobispora longispora

Class: Amino-acid biosynthesis. Proteins placed by automatic annotation (unreviewed entries).

Sub-pathway: L-cysteine from L-homocysteine and L-serine
Step 1 of 2: cystathionine beta-synthase (EC 4.2.1.22). Genes: Plo01_36830 (A0A8J3W5A8)
  L-homocysteine + L-serine = L,L-cystathionine + H2O [RHEA:10112]
